Organism: Polaribacter filamentus. Proteins placed by automatic annotation (unreviewed entries).

Sub-pathway: L-glutamate from L-proline
Step 2 of 2: L-glutamate gamma-semialdehyde dehydrogenase (EC 1.2.1.88). Genes: BST83_13590 (A0A2S7KZG9)
  L-glutamate 5-semialdehyde + NAD(+) + H2O = L-glutamate + NADH + 2 H(+) [RHEA:30235]

Pathway: L-proline degradation into L-glutamate (amino-acid degradation) in Polaribacter filamentus.
